EMBL GEMs Altererythrobacter dongtanensis KCTC 22672: Valine, leucine and isoleucine degradation
Organism: Altererythrobacter dongtanensis KCTC 22672
4 reactions and 2 genes.
The model file names no subsystems; reactions are grouped by the subsystem or pathway that their identifiers have in BiGG, VMH, KEGG or MetaCyc, so a group may be only a fragment of its pathway.

1. 3-hydroxyacyl-CoA dehydratase (3-hydroxyisobutyryl-CoA) (mitochondria) (ECOAH12), EC 4.2.1.17
   H2O + 2-Methylprop-2-enoyl-CoA → (S)-3-Hydroxyisobutyryl-CoA  (cytosol)

2. 2 Methylprop 2 enoyl CoA  2 Methylbut 2 enoyl CoA (ECOAH9ir), EC 4.2.1.17
   H2O + Trans-2-Methylbut-2-enoyl-CoA ⇌ (S)-3-Hydroxy-2-methylbutyryl-CoA  (cytosol)
   Genes: WP_067681621.1

3. 3 hydroxyacyl CoA dehydrogenase  2 Methylacetoacetyl CoA (HACD9), EC 1.1.1.35
   NAD+ + (S)-3-Hydroxy-2-methylbutyryl-CoA ⇌ H+ + NADH + 2-Methyl-3-acetoacetyl-CoA  (cytosol)

4. 2-Methylacetyl-CoA thiolase (MACCOAT), EC 2.3.1.9
   CoA + 2-Methyl-3-acetoacetyl-CoA → Acetyl-CoA + Propanoyl-CoA  (cytosol)
   Genes: WP_067675411.1

Genes: WP_067681621.1, WP_067675411.1